L-threonine degradation via propanoate pathway in Desulfosporosinus hippei DSM 8344

Class: Amino-acid degradation. Proteins placed by automatic annotation (unreviewed entries).

Sub-pathway: propanoate from L-threonine
Step 1 of 4: threonine ammonia-lyase (EC 4.3.1.19). Genes: SAMN05443529_102192 (A0A1G7TDF7)
  L-threonine = 2-oxobutanoate + NH4(+) [RHEA:22108]
